Organism: Blastococcus colisei. Proteins placed by automatic annotation (unreviewed entries).

Sub-pathway: alpha-ribazole from 5,6-dimethylbenzimidazole
Step 1 of 2: nicotinate-nucleotide--dimethylbenzimidazole phosphoribosyltransferase (EC 2.4.2.21). Genes: cobT (FHU33_4449, A0A543P189)
  5,6-dimethylbenzimidazole + nicotinate beta-D-ribonucleotide = alpha-ribazole 5'-phosphate + nicotinate + H(+) [RHEA:11196]

Pathway: alpha-ribazole biosynthesis (nucleoside biosynthesis) in Blastococcus colisei.
